Degradation of flavonoids - Psychrobacillus glaciei
KEGG pathway psyo00946
Organism: Psychrobacillus glaciei (Prokaryotes > Bacteria > Bacilli > Psychrobacillus)
Genes are placed on KEGG's reference pathway by orthology. The organism may not use every step.
Class: Metabolism > Biosynthesis of other secondary metabolites

[Reactions]
- Daidzin => Daidzein. Daidzin + H2O <=> Daidzein + beta-D-Glucose (R13051, EC 3.2.1.21). Catalysed by beta-glucosidase: PB01_19215.
- Genistin => Genistein. Genistin + H2O <=> Genistein + beta-D-Glucose (R13052, EC 3.2.1.21). Catalysed by beta-glucosidase: PB01_19215.
- Isoquercitrin => Quercetin. Isoquercitrin + H2O <=> Quercetin + beta-D-Glucose (R13065, EC 3.2.1.21). Catalysed by beta-glucosidase: PB01_19215.
- Naringenin 7-O-beta-D-glucoside => Naringenin. Naringenin 7-O-beta-D-glucoside + H2O <=> Naringenin + beta-D-Glucose (R13081, EC 3.2.1.21). Catalysed by beta-glucosidase: PB01_19215.
